Iron-sulfur cluster biosynthesis in Noviherbaspirillum cavernae

Class: Cofactor biosynthesis. Proteins placed by automatic annotation (unreviewed entries).

Member: cysteine desulfurase (EC 2.8.1.7). Genes: iscS (D3870_11105, A0A418X207)
  (sulfur carrier)-H + L-cysteine = (sulfur carrier)-SH + L-alanine [RHEA:43892]
